2-deoxy-D-ribose 1-phosphate degradation in Flaviramulus basaltis

Class: Carbohydrate degradation. Proteins placed by automatic annotation (unreviewed entries).

Sub-pathway: D-glyceraldehyde 3-phosphate and acetaldehyde from 2-deoxy-alpha-D-ribose 1-phosphate
Step 2 of 2: deoxyribose-phosphate aldolase (EC 4.1.2.4). Genes: deoC (SAMN05428642_104155, A0A1K2IPM8), deoC (SAMN05428642_104154, A0A1K2IRQ1)
  2-deoxy-D-ribose 5-phosphate = D-glyceraldehyde 3-phosphate + acetaldehyde [RHEA:12821]
